A KEGG organism pathway
Organism: Pedobacter roseus (Prokaryotes > Bacteria > Bacteroidota > Pedobacter)
Derived from the reference map by orthology, which does not show that the pathway is active here.

Genes:
* H9L23_25880: aspartate/glutamate racemase family protein [K01779; EC 5.1.1.13]

This pathway is Nonribosomal peptide structures - Pedobacter roseus.
KEGG pathway proe01054
Class: Metabolism > Metabolism of terpenoids and polyketides
